One subsystem of Gemmobacter-aquarius (paromita98/RECONSTRUCTION-OF-GENOME-SCALE-METABOLIC-MODEL), a genome-scale metabolic model of Paragemmobacter aquarius: 8 reactions.

reaction | equation | compartment | EC | gene rule | PMID
3alpha-Hydroxy-5beta-cholanate:NAD+ oxidoreductase | NAD + Lithocholate ⇌ H+ + NADH + 3-Oxo-5beta-cholanate | cytosol | 1.1.1.52 | - | -
lithocholate dehydrogenase | NADP + Lithocholate ⇌ H+ + NADPH + 3-Oxo-5beta-cholanate | cytosol | 1.1.1.392 | - | -
3beta-hydroxycholanate 3-dehydrogenase (NAD+) forming isoLCA | NAD + Isolithocholate ⇌ H+ + NADH + 3-Oxo-5beta-cholanate | cytosol | 1.1.1.391 | - | -
3beta-hydroxycholanate 3-dehydrogenase (NADP+) forming isoLCA | NADP + Isolithocholate ⇌ H+ + NADPH + 3-Oxo-5beta-cholanate | cytosol | 1.1.1.393 | - | -
3beta-hydroxycholanate 3-dehydrogenase (NAD+) forming isoDCA | NAD + 3beta,12alpha-dihydroxy-5beta-cholan-24-oate ⇌ H+ + NADH + (5beta,12alpha)-12-hydroxy-3-oxocholan-24-oate | cytosol | - | - | -
3alpha-hydroxycholanate dehydrogenase (NADP+) utilizing DCA | NADP + Deoxycholate ⇌ H+ + NADPH + (5beta,12alpha)-12-hydroxy-3-oxocholan-24-oate | cytosol | 1.1.1.392 | - | -
3alpha-hydroxycholanate dehydrogenase (NAD+) utilizing DCA | NAD + Deoxycholate ⇌ H+ + NADH + (5beta,12alpha)-12-hydroxy-3-oxocholan-24-oate | cytosol | 1.1.1.52 | - | -
3beta-hydroxycholanate 3-dehydrogenase (NADP+) forming isoDCA | NADP + 3beta,12alpha-dihydroxy-5beta-cholan-24-oate ⇌ H+ + NADPH + (5beta,12alpha)-12-hydroxy-3-oxocholan-24-oate | cytosol | 1.1.1.393 | - | -

Subsystem: ISOBILE-BIOSYN